Organism: Rhynchosporium graminicola. Proteins placed by automatic annotation (unreviewed entries).

Sub-pathway: UDP-alpha-D-glucuronate from UDP-alpha-D-glucose
Step 1 of 1: UDP-glucose 6-dehydrogenase (EC 1.1.1.22). Genes: RCO7_01554 (A0A1E1JZT7)
  UDP-alpha-D-glucose + 2 NAD(+) + H2O = UDP-alpha-D-glucuronate + 2 NADH + 3 H(+) [RHEA:23596]

Pathway: UDP-alpha-D-glucuronate biosynthesis (nucleotide-sugar biosynthesis) in Rhynchosporium graminicola.
